A KEGG organism pathway
Organism: Mycoplasmoides pneumoniae FH (Prokaryotes > Bacteria > Mycoplasmatota > Mycoplasmoides)
The steps and any description are KEGG's general ones. This genome's genes are matched to them by orthology.

## Reaction sequence 1
1. Pyruvate + Thiamin diphosphate => 2-(alpha-Hydroxyethyl)thiamine diphosphate. Pyruvate + Thiamin diphosphate <=> 2-(alpha-Hydroxyethyl)thiamine diphosphate + CO2 (R00014, EC 1.2.4.1). Catalysed by pyruvate dehydrogenase E1 component subunit alpha: pdhA (MPNE_0455); pyruvate dehydrogenase E1 component subunit beta: pdhB (MPNE_0454).
2. 2-(alpha-Hydroxyethyl)thiamine diphosphate + Enzyme N6-(lipoyl)lysine <=> [Dihydrolipoyllysine-residue acetyltransferase] S-acetyldihydrolipoyllysine + Thiamin diphosphate (R03270, EC 1.2.4.1). Catalysed by pyruvate dehydrogenase E1 component subunit alpha: pdhA; pyruvate dehydrogenase E1 component subunit beta: pdhB.
3. [Dihydrolipoyllysine-residue acetyltransferase] S-acetyldihydrolipoyllysine <=> Acetyl-CoA + Enzyme N6-(dihydrolipoyl)lysine. Acetyl-CoA + Enzyme N6-(dihydrolipoyl)lysine <=> CoA + [Dihydrolipoyllysine-residue acetyltransferase] S-acetyldihydrolipoyllysine (R02569, EC 2.3.1.12). Catalysed by pyruvate dehydrogenase E2 component (dihydrolipoyllysine-residue acetyltransferase): MPNE_0453.
Alternative to steps 1-3: Pyruvate => Acetyl-CoA. Pyruvate + CoA + NAD+ <=> Acetyl-CoA + CO2 + NADH + H+ (R00209, EC 1.2.1.104). Catalysed by pyruvate dehydrogenase E1 component subunit alpha: pdhA; pyruvate dehydrogenase E1 component subunit beta: pdhB; dihydrolipoyl dehydrogenase: lpdA (MPNE_0452); pyruvate dehydrogenase E2 component (dihydrolipoyllysine-residue acetyltransferase): MPNE_0453.
4. Enzyme N6-(dihydrolipoyl)lysine <=> Enzyme N6-(lipoyl)lysine. Enzyme N6-(dihydrolipoyl)lysine + NAD+ <=> Enzyme N6-(lipoyl)lysine + NADH + H+ (R07618, EC 1.8.1.4). Catalysed by dihydrolipoyl dehydrogenase: lpdA.

## Reaction sequence 2
1. Acetyl-CoA <=> Acetyl phosphate. Acetyl-CoA + Orthophosphate <=> CoA + Acetyl phosphate (R00230, EC 2.3.1.8). Catalysed by phosphate acetyltransferase: pta (MPNE_0501).
2. Acetyl phosphate <=> Acetate. ATP + Acetate <=> ADP + Acetyl phosphate (R00315, EC 2.7.2.1). Catalysed by acetate kinase: ackA (MPNE_0630).

## Further reactions
Phosphoenolpyruvate => Pyruvate. ATP + Pyruvate <=> ADP + Phosphoenolpyruvate (R00200, EC 2.7.1.40). Catalysed by pyruvate kinase: pyk (MPNE_0345).
Phosphoenolpyruvate => Pyruvate. Nucleoside triphosphate + Pyruvate <=> NDP + Phosphoenolpyruvate (R02320, EC 2.7.1.40). Catalysed by pyruvate kinase: pyk.
(S)-Lactate <=> Pyruvate. (S)-Lactate + NAD+ <=> Pyruvate + NADH + H+ (R00703, EC 1.1.1.27). Catalysed by L-lactate dehydrogenase: MPNE_0786.

Name of this pathway: Pyruvate metabolism - Mycoplasmoides pneumoniae FH
KEGG pathway mpj00620
Class: Metabolism > Carbohydrate metabolism

## Modules complete in this genome
Phosphate acetyltransferase-acetate kinase pathway, acetyl-CoA => acetate (M00579)
Pyruvate oxidation, pyruvate => acetyl-CoA (M00307)
